CTP biosynthesis via de novo pathway in Jaculus jaculus

Class: Pyrimidine metabolism. Proteins placed by automatic annotation (unreviewed entries).

Sub-pathway: CTP from UDP
Step 2 of 2: CTP synthase (glutamine hydrolyzing) (EC 6.3.4.2). Genes: Ctps1 (A0A8C5K4C5), Ctps2 (A0A8C5KY70)
  UTP + L-glutamine + ATP + H2O = CTP + L-glutamate + ADP + phosphate + 2 H(+) [RHEA:26426]
